Peroxisome - Staphylococcus kloosii
KEGG pathway skl04146
Organism: Staphylococcus kloosii (Prokaryotes > Bacteria > Bacilli > Staphylococcus)
Derived from the reference map by orthology, which does not show that the pathway is active here.
Class: Cellular Processes > Transport and catabolism

Genes
* C7J89_02690: long-chain fatty acid--CoA ligase [K01897; EC 6.2.1.3]
* C7J89_12595: acyl-CoA synthetase [K01897; EC 6.2.1.3]
* mvk (C7J89_12495): mevalonate kinase [K00869; EC 2.7.1.36]
* C7J89_07455: NADP-dependent isocitrate dehydrogenase [K00031; EC 1.1.1.42]
* C7J89_02670: catalase [K03781; EC 1.11.1.6]
* C7J89_09150: catalase [K03781; EC 1.11.1.6]
* C7J89_08110: superoxide dismutase [K04564; EC 1.15.1.1]
